Pathway: Pentose and glucuronate interconversions - Candidatus Sumerlaea chitinivorans
KEGG pathway schv00040
Organism: Candidatus Sumerlaea chitinivorans (Prokaryotes > Bacteria > Bacteria incertae sedis > Sumerlaea)
Projected from a reference pathway through KEGG orthologs, so not all of it need apply to this organism.
Class: Metabolism > Carbohydrate metabolism

[Reactions]
UDP-glucose <=> UDP-glucuronate. UDP-glucose + H2O + 2 NAD+ <=> UDP-glucuronate + 2 NADH + 2 H+ (R00286, EC 1.1.1.22). Catalysed by UDPglucose 6-dehydrogenase: BRCON_1852.
2,5-Dioxopentanoate => 2-Oxoglutarate. 2,5-Dioxopentanoate + NAD+ + H2O <=> 2-Oxoglutarate + NADH + H+ (R11768, EC 1.2.1.-). Catalysed by alpha-ketoglutaric semialdehyde dehydrogenase: BRCON_0116.
D-Ribulose 5-phosphate <=> D-Xylulose 5-phosphate (R01529, EC 5.1.3.1). Catalysed by ribulose-phosphate 3-epimerase: BRCON_0763.
D-Ribulose 1-phosphate <=> Glycerone phosphate + Glycolaldehyde (R12696, EC 4.1.2.17). Catalysed by L-fuculose-phosphate aldolase: BRCON_1621.
